imipramine pharmacodynamics pathway
Rattus rattus, Rat Genome Database Pathway Ontology annotations

The pathway of imipramine-target interaction and of the biochemical or physiological responses to drug. The drug is used in the treatment of major depression and its effect results from inhibition of serotonin and norepinephrine neurotransmitter reuptake. Genetic variations can cause differences in the response of the organism to the drug.

Identifier: PW:0001987
Parent terms: is a imipramine drug pathway
Evidence codes: ISO sequence orthology

Genes annotated directly: ISO from SMPDB (26):
- Chrna4 (cholinergic receptor nicotinic alpha 4 subunit)
- Fxyd2 (FXYD domain containing ion transport regulator 2)
- Grin3a (glutamate ionotropic receptor NMDA type subunit 3A)
- Atp1b3 (ATPase Na+/K+ transporting subunit beta 3)
- Atp1a1 (ATPase Na+/K+ transporting subunit alpha 1)
- Kcnip2 (potassium voltage-gated channel interacting protein 2)
- Pcsk2 (proprotein convertase subtilisin/kexin type 2)
- Slc6a4 (solute carrier family 6 member 4)
- Cacnb1 (calcium voltage-gated channel auxiliary subunit beta 1)
- Atp1a3 (ATPase Na+/K+ transporting subunit alpha 3)
- Scn10a (sodium voltage-gated channel alpha subunit 10)
- Atp1b4 (ATPase Na+/K+ transporting family member beta 4)
- LOC116908076 (cytochrome P450 1A2)
- Cacna1a (calcium voltage-gated channel subunit alpha1 A)
- Scn1b (sodium voltage-gated channel beta subunit 1)
- Cacna2d2 (calcium voltage-gated channel auxiliary subunit alpha2delta 2)
- Grin2a (glutamate ionotropic receptor NMDA type subunit 2A)
- Atp1b2 (ATPase Na+/K+ transporting subunit beta 2)
- Atp1b1 (ATPase Na+/K+ transporting subunit beta 1)
- Chrnb2 (cholinergic receptor nicotinic beta 2 subunit)
- Drd1 (dopamine receptor D1)
- Oprm1 (opioid receptor mu 1)
- Htr1a (5-hydroxytryptamine receptor 1A)
- Grin1 (glutamate ionotropic receptor NMDA type subunit 1)
- Adra1a (adrenoceptor alpha 1A)
- Pomc (proopiomelanocortin)
